GMP biosynthesis in Golovinomyces cichoracearum

Class: Purine metabolism. Proteins placed by automatic annotation (unreviewed entries).

Sub-pathway: GMP from XMP (L-Gln route)
Step 1 of 1: GMP synthase (glutamine-hydrolyzing) (EC 6.3.5.2). Genes: GcM3_153002 (A0A420HW83)
  XMP + L-glutamine + ATP + H2O = GMP + L-glutamate + AMP + diphosphate + 2 H(+) [RHEA:11680]
